Organism: Thiothrix nivea DSM 5205. Proteins placed by automatic annotation (unreviewed entries).

Sub-pathway: phosphatidylethanolamine from CDP-diacylglycerol
Step 2 of 2: phosphatidylserine decarboxylase (EC 4.1.1.65). Genes: psd (Thini_0330, A0A656HC44)
  a 1,2-diacyl-sn-glycero-3-phospho-L-serine + H(+) = a 1,2-diacyl-sn-glycero-3-phosphoethanolamine + CO2 [RHEA:20828]

Pathway: phosphatidylethanolamine biosynthesis (phospholipid metabolism) in Thiothrix nivea DSM 5205.
